Gut microbiome atlas model msp_0991: Exchange and demand reactions
Organism: unclassified Bacteroidales (metagenomic species pangenome msp_0991)
130 reactions.

Boundary reactions, boundary, both ways: Cl-; Cu2+; Mg; Ca2+; H2O; H2; Fe2+; fe3; L-Alanine; L-Arginine; L-Asparagine; L-Aspartate; L-Cysteine; L-Glutamate; L-Glutamine; L-Histidine; L-Isoleucine; L-Leucine; L-Lysine; L-Methionine; L-Phenylalanine; L-Threonine; L-Tryptophan; L-Tyrosine; L-Valine; Glycine; L-Proline; Mn2+; Co2+; Folate; H+; Zn2+; L-Serine.
Boundary reactions, boundary, closed by default: Sulfate; NH3; Nitrite; O2; H2S; Amylotriose; BIOT; Cytidine; Cytosine; D-Alanine; Deoxyguanosine; Deoxyinosine; Deoxyuridine; Glycerol; GSH; Guanine; Homocysteine; L-Inositol; Ornithine; PPi; XAN; 5'-Deoxyadenosine; Carnosine; Citrate; Cys-Gly; Dulcose; Glycolaldehyde; Maltohexaose; Methanol; N-Acetyl-D-glucosamine; PM; Putrescine; Spermidine; Taurine; Thiamin; TRHL; Adenine; Nicotinamide; 4-Hydroxybenzoate; D-Glutamate; N-Acetyl-D-mannosamine; Siroheme; Menaquinone 7; 2-Demethylmenaquinone 8; Menaquinone 8; Ubiquinone-8; ABEE; Neu5Ac; Nicotinamide ribonucleotide; 1,2-Diacyl-sn-glycerol dioctadecanoyl; L-Fucose; Arabinan; Amylose; Melitose; H2O2; NO; Sulfite.
Boundary reactions, boundary, leaves the system: Biomass; D-Lactate; Ethanol; Formate; Propionate; CO2; Acetate; Succinate; (S,S)-2,3-Butanediol; Acetaldehyde; Acetoacetate; Formaldehyde; Fumarate; indol; Isovaleric acid.
Boundary reactions, boundary, enters the system: Phosphate; D-Glucose; Adenosine; AMP; Deoxyadenosine; Deoxycytidine; D-Ribose; Heme; HYXN; Inosine; LACT; L-Arabinose; Maltose; Niacin; Pyridoxal; Riboflavin; Sucrose; Thyminose; Uracil; Uridine; PAN; D-Fructose; L-Rhamnose; beta D-Galactose; Starch.